# Vancomycin resistance - Gloeothece citriformis
KEGG pathway cyc01502
Organism: Gloeothece citriformis (Prokaryotes > Bacteria > Cyanobacteriota > Gloeothece)
Projected from a reference pathway through KEGG orthologs, so not all of it need apply to this organism.
Class: Human Diseases > Drug resistance: antimicrobial

Vancomycin (VCM) is a glycopeptide antibiotic agent that inhibits the synthesis of peptidolgycan in the production of bacterial cell walls. It is active in most Gram-positive bacteria and acts by binding to the D-Ala-D-Ala C-terminus of pentapeptide, thus blocking the addition of subunits to the peptidoglycan backbone. The resistance to VCM was first described among enterococci in the late 1980s in Europe. Subsequently, vancomycin-resistant enteococci (VRE) have been observed in many countries. The genes encoding resistance are carried on plasmids that can tranfer themselves from cell to cell and on tranponsons that can jump from plamids to the chromosome. Up to now, at least six resistance operon types are characterized, namely VanA, VanB, VanC, VanD, VanE and VanG. The VanA and VanB operons are detected on plasmids or in the chromosome, whereas the rest are found in the chromosome. In addition, Streptomyces, which is non-pathogenic, non-glycopeptide-producing actinomycete, also shows high-level resistance to VCM. In Streptomyces, novel genes (vanK and vanJ) are characterized with no counterparts found in the resistance clusters of pathogenic bacteria. The expression of vancomycin resistance pathway is induced by the VanS-VanR two component system, and D-Ala-D-Lac or D-Ala-D-Ser dipsipeptides are formed in place of D-Ala-D-Ala dipeptide. Thus, VCM cannot bind to pentadepsipeptide[D-Lac] or pentadepsipeptide[D-Ser]. The D-Ala-D-Lac variation shows high levels of resistance to VCM, especially in VanA type, wheras the D-Ala-D-Ser variation shows low levels of resistance. The modified pepidoglycan can interact with cross-linking enzymes (PBPs), thus cell wall is successfully formed.

Genes
* PCC7424_4557: peptidase M15D vanX D-ala-D-ala dipeptidase [K08641; EC 3.4.13.22]
* PCC7424_0104: D-alanine/D-alanine ligase [K01921; EC 6.3.2.4]
* PCC7424_0862: alanine racemase [K01775; EC 5.1.1.1]
* PCC7424_2000: UDP-N-acetylmuramoylalanyl-D-glutamyl-2,6-diaminopimelate/D-alanyl-D-alanyl ligase [K01929; EC 6.3.2.10]
* PCC7424_0466: phospho-N-acetylmuramoyl-pentapeptide-transferase [K01000; EC 2.7.8.13]
* PCC7424_3506: UDP-N-acetylglucosamine--N-acetylmuramyl-(pentapeptide) pyrophosphoryl-undecaprenol N-acetylglucosamine transferase [K02563; EC 2.4.1.227]
* PCC7424_1196: peptidase M15B and M15C DD-carboxypeptidase VanY/endolysin [K07260; EC 3.4.17.14]
